Predicted complex P2RX1-TMED8
Organism: Homo sapiens
Complex Portal accession: CPX-12286

Components:
- P2RX1 (P2X purinoceptor 1, UniProt P51575)
- TMED8 (Protein TMED8, UniProt Q6PL24)

hu.MAP: huMAP3_06866.1
Evidence: machine learning method evidence used in automatic assertion (ECO:0008004)